Protoheme biosynthesis in Polynucleobacter arcticus

Class: Porphyrin-containing compound metabolism. Proteins placed by automatic annotation (unreviewed entries).

Sub-pathway: protoheme from protoporphyrin-IX
Step 1 of 1: protoporphyrin ferrochelatase (EC 4.98.1.1); coproporphyrin ferrochelatase (EC 4.99.1.9). Genes: hemH (DN92_09125, A0A6M9PTB8)
  heme b + 2 H(+) = protoporphyrin IX + Fe(2+) [RHEA:22584]
  Fe-coproporphyrin III + 2 H(+) = coproporphyrin III + Fe(2+) [RHEA:49572]
